Reactions with no subsystem in Palaeococcus pacificus DY20341
Subsystem of KBase model GCF_000725425.1, a genome-scale metabolic model of Palaeococcus pacificus DY20341. It holds 139 reactions and 50 genes.

1. DNA replication (rxn13783_c0)
   -> DNA replication  (cytosol)
   Genes: dnaG and topA and smc and PAP_RS06030 and PAP_RS00305 and PAP_RS03695

2. GramNegativeBiomass auto biomass (bio1_biomass)
   35.5403 H2O + 40.1102 ATP + 0.00309647 NAD + 0.00309647 NADP + 0.00309647 CoA + 0.00309647 FAD + 0.00309647 Pyridoxal phosphate + 0.00309647 S-Adenosyl-L-methionine + 0.219088 L-Glutamate + 0.00309647 Heme + 0.00309647 Mn2+ + 0.50987 Glycine + 0.00309647 Zn2+ + 0.427934 L-Alanine + 0.135407 GTP + 0.285438 L-Lysine + 0.200831 L-Aspartate + 0.00309647 GSH + 0.00309647 Sulfate + 0.246697 L-Arginine + 0.0841036 CTP + 0.219088 L-Glutamine + 0.179456 L-Serine + 0.00309647 TPP + 0.00309647 Cu2+ + 0.127801 L-Methionine + 0.0908319 UTP + 0.00309647 Ca2+ + 0.0472019 L-Tryptophan + 0.154519 L-Phenylalanine + 0.120677 L-Tyrosine + 0.0761465 L-Cysteine + 0.00309647 Tetrahydrofolate + 0.00309647 Cl- + 0.375389 L-Leucine + 0.0182649 dATP + 0.00309647 Putrescine + 0.0792636 L-Histidine + 0.184355 L-Proline + 0.200831 L-Asparagine + 0.00309647 Co2+ + 0.352233 L-Valine + 0.211073 L-Threonine + 0.00309647 Calomide + 0.00309647 10-Formyltetrahydrofolate + 0.00309647 K+ + 0.00309647 Riboflavin + 0.0137788 dGTP + 0.00309647 Mg + 0.00309647 Spermidine + 0.241799 L-Isoleucine + 0.00309647 5-Methyltetrahydrofolate + 0.0137788 dCTP + 0.0182649 TTP + 0.00309647 Siroheme + 0.0250106 Bactoprenyl diphosphate + 0.00309647 Fe2+ + 0.00309647 fe3 + 0.00309647 ACP + 0.00309647 2-Demethylmenaquinone 8 + 0.0250106 core oligosaccharide lipid A + 0.00309647 Menaquinone 8 + 0.010648 phosphatidylethanolamine dioctadecanoyl + 0.010648 Phosphatidylglycerol dioctadecanoyl + 0.00309647 Ubiquinone-8 + 0.0250106 Peptidoglycan polymer (n subunits) + 0.010648 Diisoheptadecanoylphosphatidylethanolamine + 0.010648 Dianteisoheptadecanoylphosphatidylethanolamine + 0.010648 Diisoheptadecanoylphosphatidylglycerol + 0.010648 Dianteisoheptadecanoylphosphatidylglycerol + 0.010648 Stearoylcardiolipin (B. subtilis) + 0.010648 Isoheptadecanoylcardiolipin (B. subtilis) + 0.010648 Anteisoheptadecanoylcardiolipin (B. subtilis) + Protein biosynthesis + DNA replication + RNA transcription -> 40 ADP + 39.9969 Phosphate + 0.484605 PPi + 40 H+ + 0.00309647 Dimethylbenzimidazole + 0.00309647 Cobinamide + Biomass + 0.00309647 apo-ACP + 0.0250106 Peptidoglycan polymer (n-1 subunits)  (cytosol)

3. Peptidoglycan subunit synthesis (rxn10199_c0)
   Undecaprenyl-diphospho-N-acetylmuramoyl--N-acetylglucosamine-L-ala-D-glu-meso-2-6-diaminopimeloyl-D-ala-D-ala + Peptidoglycan polymer (n-1 subunits) -> Bactoprenyl diphosphate + Peptidoglycan polymer (n subunits)  (cytosol)

4. aminopeptidase (rxn12637_c0), EC 3.4.13.18
   H2O + gly-asp-L <-> Glycine + L-Aspartate  (cytosol)
   Genes: map or (pepQ and PAP_RS02015) or PAP_RS07490 or PAP_RS07490

5. Gly-Phe aminopeptidase (rxn12846_c0), EC 3.4.11.2
   H2O + Gly-Phe <-> Glycine + L-Phenylalanine  (cytosol)
   Genes: map or (PAP_RS02015 and pepQ) or PAP_RS07490 or PAP_RS07490

6. aminopeptidase (rxn12641_c0), EC 3.4.13.18
   H2O + L-alanylglycine <-> Glycine + L-Alanine  (cytosol)
   Genes: map or (pepQ and PAP_RS02015) or PAP_RS07490 or PAP_RS07490

7. Gly-Try aminopeptidase (rxn12847_c0), EC 3.4.11.2
   H2O + Gly-Tyr <-> Glycine + L-Tyrosine  (cytosol)
   Genes: map or (pepQ and PAP_RS02015) or PAP_RS07490 or PAP_RS07490

8. aminopeptidase (rxn12646_c0), EC 3.4.13.18
   H2O + Gly-Gln <-> Glycine + L-Glutamine  (cytosol)
   Genes: map or (pepQ and PAP_RS02015) or PAP_RS07490 or PAP_RS07490

9. Gly-Cys aminopeptidase (rxn12844_c0), EC 3.4.11.2
   H2O + Gly-Cys <-> Glycine + L-Cysteine  (cytosol)
   Genes: map or (pepQ and PAP_RS02015) or PAP_RS07490 or PAP_RS07490

10. methionyl aminopeptidase (rxn12634_c0)
   H2O + gly-glu-L <-> L-Glutamate + Glycine  (cytosol)
   Genes: map or (pepQ and PAP_RS02015) or PAP_RS07490 or PAP_RS07490

11. methionyl aminopeptidase (rxn12640_c0)
   H2O + ala-L-glu-L <-> L-Glutamate + L-Alanine  (cytosol)
   Genes: map or (pepQ and PAP_RS02015) or PAP_RS07490 or PAP_RS07490

12. 4-Hydroxy-L-glutamate:2-oxoglutarate aminotransferase (rxn02339_c0), EC 2.6.1.23
   2-Oxoglutarate + 4-Hydroxy-L-glutamate <-> L-Glutamate + 4-Hydroxy-2-oxoglutarate  (cytosol)
   Genes: PAP_RS06135 and PAP_RS05865

13. rxn11174 (rxn11174_c0)
   Pyruvate + L-Glutamate -> 2-Oxoglutarate + D-Alanine  (cytosol)

14. menaquinone biosynthesis protein-related (rxn04675_c0), EC 2.5.1.64, 4.1.1.71, 4.1.3.-
   2-Oxoglutarate + H+ + Isochorismate -> CO2 + Pyruvate + SHCHC  (cytosol)

15. pyruvate ferredoxin oxidoreductase (rxn05938_c0), EC 1.2.7.1
   CO2 + Acetyl-CoA + H+ + Reducedferredoxin <-> CoA + Pyruvate + Oxidizedferredoxin  (cytosol)
   Genes: PAP_RS04255 or porB or porA or porD

16. 2-Acetolactate pyruvate-lyase (carboxylating) (rxn02185_c0), EC 2.2.1.6
   TPP + ALCTT <-> Pyruvate + 2-Hydroxyethyl-ThPP  (cytosol)
   Genes: PAP_RS02125

17. (S)-2-Aceto-2-hydroxybutanoate pyruvate-lyase (carboxylating) (rxn03194_c0), EC 2.2.1.6
   2-Oxobutyrate + 2-Hydroxyethyl-ThPP <-> TPP + 2-Aceto-2-hydroxybutanoate  (cytosol)
   Genes: PAP_RS02125

18. methionyl aminopeptidase (rxn12644_c0)
   H2O + ala-L-Thr-L <-> L-Alanine + L-Threonine  (cytosol)
   Genes: map or (PAP_RS02015 and pepQ) or PAP_RS07490 or PAP_RS07490

19. aminopeptidase (rxn12639_c0), EC 3.4.13.18
   H2O + Ala-Gln <-> L-Alanine + L-Glutamine  (cytosol)
   Genes: map or (PAP_RS02015 and pepQ) or PAP_RS07490 or PAP_RS07490

20. aminopeptidase (rxn12633_c0), EC 3.4.13.18
   H2O + ala-L-asp-L <-> L-Alanine + L-Aspartate  (cytosol)
   Genes: map or (pepQ and PAP_RS02015) or PAP_RS07490 or PAP_RS07490

21. aminopeptidase (rxn12642_c0), EC 3.4.13.18
   H2O + Ala-His <-> L-Alanine + L-Histidine  (cytosol)
   Genes: map or (PAP_RS02015 and pepQ) or PAP_RS07490 or PAP_RS07490

22. methionyl aminopeptidase (rxn12636_c0)
   H2O + H+ + met-L-ala-L <-> L-Alanine + L-Methionine  (cytosol)
   Genes: map or (pepQ and PAP_RS02015) or PAP_RS07490 or PAP_RS07490

23. aminopeptidase (rxn12635_c0), EC 3.4.13.18
   H2O + Gly-Met <-> Glycine + L-Methionine  (cytosol)
   Genes: map or (PAP_RS02015 and pepQ) or PAP_RS07490 or PAP_RS07490

24. Gly-Leu aminopeptidase (rxn12845_c0), EC 3.4.11.2
   H2O + Gly-Leu <-> Glycine + L-Leucine  (cytosol)
   Genes: map or (PAP_RS02015 and pepQ) or PAP_RS07490 or PAP_RS07490

25. methionyl aminopeptidase (rxn12645_c0)
   H2O + gly-asn-L <-> Glycine + L-Asparagine  (cytosol)
   Genes: map or (PAP_RS02015 and pepQ) or PAP_RS07490 or PAP_RS07490

26. para-aminobenzoate synthetase component II (rxn11258_c0)
   L-Glutamine + Chorismate -> Pyruvate + L-Glutamate + H+ + ABEE  (cytosol)

27. isohexadecanoyl-phosphatidate cytidylyltransferase (rxn10225_c0), EC 2.7.7.41
   CTP + 1,2-diisohexadecanoyl-sn-glycerol 3-phosphate <-> PPi + H+ + CDP-1,2-diisohexadecanoylglycerol  (cytosol)
   Genes: PAP_RS07720

28. isohexadecanoyl-CDPdiacylglycerol:sn-glycerol-3-phosphate 3-phosphatidyltransferase (rxn10264_c0), EC 2.7.8.5
   Glycerol-3-phosphate + CDP-1,2-diisohexadecanoylglycerol <-> CMP + Diisohexadecanoylphosphatidylglycerophosphate  (cytosol)
   Genes: pgsA

29. 8-methyl-3-oxo-nonanoyl-ACP:NADP+ oxidoreductase (rxn05418_c0), EC 1.1.1.0
   NADPH + H+ + 8-methyl-3-oxo-nonanoyl-ACP <-> NADP + 8-methyl-3-hydroxy-nonanoyl-ACP  (cytosol)
   Genes: PAP_RS08345

30. NAD kinase (dTTP) (rxn10060_c0), EC 2.7.1.23
   NAD + TTP <-> NADP + H+ + dTDP  (cytosol)
   Genes: PAP_RS09780

31. methionyl aminopeptidase (rxn12638_c0)
   H2O + gly-pro-L -> Glycine + L-Proline  (cytosol)
   Genes: map or (PAP_RS02015 and pepQ) or PAP_RS07490 or PAP_RS07490

32. 3-Hydroxyoctodecanoyl-ACP:NADP+ oxidoreductase (rxn05461_c0), EC 1.1.1.0
   NADPH + H+ + 3-Oxooctodecanoyl-ACP <-> NADP + 3-Hydroxyoctodecanoyl-ACP  (cytosol)
   Genes: PAP_RS08345

33. isotetradecanoyl-phosphatidate cytidylyltransferase (rxn10222_c0), EC 2.7.7.41
   CTP + 1,2-diisotetradecanoyl-sn-glycerol 3-phosphate <-> PPi + H+ + CDP-1,2-diisotetradecanoylglycerol  (cytosol)
   Genes: PAP_RS07720

34. isotetradecanoyl-CDPdiacylglycerol:sn-glycerol-3-phosphate 3-phosphatidyltransferase (rxn10261_c0), EC 2.7.8.5
   Glycerol-3-phosphate + CDP-1,2-diisotetradecanoylglycerol <-> CMP + Diisotetradecanoylphosphatidylglycerophosphate  (cytosol)
   Genes: pgsA

35. NCAIR synthetase and NCAIR mutase (rxn05229_c0)
   ATP + H2CO3 + AIR -> ADP + Phosphate + H+ + 5'-Phosphoribosyl-4-carboxy-5-aminoimidazole  (cytosol)
   Genes: purE

36. 4-methyl-3-oxo-pentanoyl-ACP:NADP+ oxidoreductase (rxn05410_c0), EC 1.1.1.0
   NADPH + H+ + 4-methyl-3-oxo-pentanoyl-ACP <-> NADP + 4-methyl-3-hydroxy-pentanoyl-ACP  (cytosol)
   Genes: PAP_RS08345

37. 10-methyl-3-oxo-undecanoyl-ACP:NADP+ oxidoreductase (rxn05422_c0), EC 1.1.1.0
   NADPH + H+ + 10-methyl-3-oxo-undecanoyl-ACP <-> NADP + 10-methyl-3-hydroxy-undecanoyl-ACP  (cytosol)
   Genes: PAP_RS08345

38. 4-amino-5-hydroxymethyl-2-methylpyrimidine synthetase (rxn09997_c0)
   H2O + AIR <-> 0.5 O2 + Phosphate + H+ + Glycolaldehyde + Toxopyrimidine  (cytosol)
   Genes: thiC

39. Ethanolamine:oxygen oxidoreductase (deaminating) (rxn01072_c0), EC 1.4.3.8
   NH3 + H2O2 + Glycolaldehyde -> H2O + O2 + Aminoethanol  (cytosol)

40. Acetyl-CoA:carbon-dioxide ligase (ADP-forming) (rxn06673_c0), EC 6.4.1.2
   Acetyl-CoA + Carboxybiotin-carboxyl-carrier protein -> Malonyl-CoA + Holo-[carboxylase]  (cytosol)
   Genes: PAP_RS07835

41. RNA transcription (rxn13784_c0)
   -> RNA transcription  (cytosol)
   Genes: trm5b

42. aminopeptidase (rxn12643_c0), EC 3.4.13.18
   H2O + Ala-Leu -> L-Alanine + L-Leucine  (cytosol)
   Genes: map or (pepQ and PAP_RS02015) or PAP_RS07490 or PAP_RS07490

43. Protein biosynthesis (rxn13782_c0)
   -> Protein biosynthesis  (cytosol)
   Genes: PAP_RS08855 and PAP_RS02320 and PAP_RS00355 and alaS and metG and pheS and cysS and serS and PAP_RS04220 and aspS and pheT and leuS and asnS and ileS and hisS and PAP_RS05415 and PAP_RS06940

44. 14-methyl-3-oxo-pentadecanoyl-ACP:NADP+ oxidoreductase (rxn05430_c0), EC 1.1.1.0
   NADPH + H+ + 14-methyl-3-oxo-pentadecanoyl-ACP <-> NADP + 14-methyl-3-hydroxy-pentadecanoyl-ACP  (cytosol)
   Genes: PAP_RS08345

45. anteisopentadecanoyl-phosphatidate cytidylyltransferase (rxn10224_c0), EC 2.7.7.41
   CTP + 1,2-dianteisopentadecanoyl-sn-glycerol 3-phosphate <-> PPi + H+ + CDP-1,2-dianteisopentadecanoylglycerol  (cytosol)
   Genes: PAP_RS07720

46. anteisopentadecanoyl-CDPdiacylglycerol:sn-glycerol-3-phosphate 3-phosphatidyltransferase (rxn10263_c0), EC 2.7.8.5
   Glycerol-3-phosphate + CDP-1,2-dianteisopentadecanoylglycerol <-> CMP + Dianteisopentadecanoylphosphatidylglycerophosphate  (cytosol)
   Genes: pgsA

47. rxn04132 (rxn04132_c0)
   H2O + 5-Hydroxyisourate -> CO2 + H+ + (R)-Allantoin  (cytosol)

48. D-mannose-6-phosphate aldose-ketose-isomerase (rxn00559_c0), EC 5.3.1.8
   D-mannose-6-phosphate <-> D-fructose-6-phosphate  (cytosol)
   Genes: PAP_RS02445 and PAP_RS01440

49. ATP:D-fructose 6-phosphotransferase (rxn00547_c0), EC 2.7.1.1, 2.7.1.4
   ATP + D-Fructose <-> ADP + H+ + D-fructose-6-phosphate  (cytosol)
   Genes: PAP_RS05090

50. diphosphate:D-fructose-6-phosphate 1-phosphotransferase (rxn00551_c0), EC 2.7.1.90
   PPi + D-fructose-6-phosphate -> Phosphate + H+ + D-fructose-1,6-bisphosphate  (cytosol)

51. beta-glucosidase (methyl-alpha-D-glucoside) (rxn09978_c0), EC 3.2.1.21
   H2O + alpha-Methyl-D-glucoside <-> D-Glucose + Methanol  (cytosol)
   Genes: PAP_RS04105

52. beta-glucosidase (rxn09979_c0), EC 3.2.1.21
   H2O + beta-Methylglucoside <-> D-Glucose + Methanol  (cytosol)
   Genes: PAP_RS04105

53. D-glucose aldose-ketose-isomerase (rxn00223_c0), EC 5.3.1.5
   D-Glucose -> D-Fructose  (cytosol)

54. malonate carboxy-lyase (biotin-independent/biotin-dependent) (rxn12206_c0), EC 4.1.1.88, 4.1.1.89
   H+ + Malonate -> CO2 + Acetate  (cytosol)
   Genes: PAP_RS05535

55. isopentadecanoyl-phosphatidate cytidylyltransferase (rxn10223_c0), EC 2.7.7.41
   CTP + 1,2-diisopentadecanoyl-sn-glycerol 3-phosphate <-> PPi + H+ + CDP-1,2-diisopentadecanoylglycerol  (cytosol)
   Genes: PAP_RS07720

56. isopentadecanoyl-CDPdiacylglycerol:sn-glycerol-3-phosphate 3-phosphatidyltransferase (rxn10262_c0), EC 2.7.8.5
   Glycerol-3-phosphate + CDP-1,2-diisopentadecanoylglycerol <-> CMP + Diisopentadecanoylphosphatidylglycerophosphate  (cytosol)
   Genes: pgsA

57. 6-methyl-3-oxo-heptanoyl-ACP:NADP+ oxidoreductase (rxn05414_c0), EC 1.1.1.0
   NADPH + H+ + 6-methyl-3-oxo-heptanoyl-ACP <-> NADP + 6-methyl-3-hydroxy-heptanoyl-ACP  (cytosol)
   Genes: PAP_RS08345

58. 1,4-alpha-glucan-branching enzyme (rxn05740_c0)
   Phosphate + Glycogen <-> Glucose-1-phosphate + glycogen(n-1)  (cytosol)
   Genes: malP

59. rxn04133 (rxn04133_c0)
   H2O + 5-Hydroxyisourate -> CO2 + H+ + Allantoin  (cytosol)

60. Acetamide amidohydrolase (rxn00231_c0), EC 3.5.1.4
   H2O + Acetamide -> NH3 + Acetate  (cytosol)
   Genes: PAP_RS09825 and PAP_RS07235

61. 12-methyl-3-oxo-tridecanoyl-ACP:NADP+ oxidoreductase (rxn05426_c0), EC 1.1.1.0
   NADPH + H+ + 12-methyl-3-oxo-tridecanoyl-ACP <-> NADP + 12-methyl-3-hydroxy-tridecanoyl-ACP  (cytosol)
   Genes: PAP_RS08345

62. Adenosine 3',5'-bisphosphate 3'-phosphohydrolase (rxn00137_c0), EC 3.1.3.7
   H2O + Adenosine 3-5-bisphosphate -> Phosphate + AMP  (cytosol)

63. 4-hydroxy-benzyl-alcohol dehydrogenase (rxn12239_c0)
   NAD + 4-Hydroxy-benzylalcohol -> NADH + H+ + p-Hydroxybenzaldehyde  (cytosol)

64. 2-octaprenyl-6-methoxyphenol hydroxylase (rxn12224_c0)
   O2 + 2-Octaprenyl-6-methoxyphenol -> H2O + 2-Octaprenyl-6-methoxy-1,4-benzoquinone  (cytosol)

65. rxn12008 (rxn12008_c0), EC 2.5.1.-
   Isopentenyldiphosphate + all-trans-Heptaprenyl diphosphate -> PPi + H+ + Farnesylfarnesylgeraniol  (cytosol)

66. (S)-2-methylbutanoyl-CoA:oxygen 2,3-oxidoreductase (rxn02268_c0), EC 1.3.99.2
   2 H2O + 2 Tiglyl-CoA -> O2 + 2 2-Methylbutyryl-CoA  (cytosol)

67. 2-methylbutanoyl-CoA:[acyl-carrier-protein] transferase (rxn05358_c0), EC 2.3.1.0
   2-Methylbutyryl-CoA + ACP -> CoA + H+ + 2-methylbutyryl-ACP  (cytosol)

68. 4-methyl-3-oxo-hexanoyl-ACP:malonyl-[acyl-carrier-protein] C-acyltransferase (decarboxylating) (rxn05359_c0), EC 2.3.1.0
   Malonyl-acyl-carrierprotein- + 2-methylbutyryl-ACP -> CO2 + ACP + 4-methyl-3-oxo-hexanoyl-ACP  (cytosol)

69. 3-methylbutanoyl-CoA:[acyl-carrier-protein] transferase (rxn05383_c0), EC 2.3.1.0
   Isovaleryl-CoA + ACP -> CoA + H+ + isovaleryl-ACP  (cytosol)

70. 3-methylbutanoyl-ACP:malonyl-[acyl-carrier-protein] C-acyltransferase (decarboxylating) (rxn05384_c0), EC 2.3.1.0
   Malonyl-acyl-carrierprotein- + isovaleryl-ACP -> CO2 + ACP + 5-methyl-3-oxo-hexanoyl-ACP  (cytosol)

71. [Acyl-carrier-protein] acetyltransferase (rxn05457_c0)
   Myristoyl-CoA + ACP -> CoA + Myristoyl-ACP  (cytosol)

72. 5-methyl-3-oxo-hexanoyl-ACP:NADP+ oxidoreductase (rxn05385_c0), EC 1.1.1.0
   NADPH + H+ + 5-methyl-3-oxo-hexanoyl-ACP <-> NADP + 5-methyl-3-hydroxy-hexanoyl-ACP  (cytosol)
   Genes: PAP_RS08345

73. 5-methyl-3-hydroxy-hexanoyl-ACP hydro-lyase (rxn05386_c0), EC 4.2.1.0
   5-methyl-3-hydroxy-hexanoyl-ACP -> H2O + 5-methyl-trans-hex-2-enoyl-ACP  (cytosol)

74. 5-methyl-trans-hex-2-enoyl-ACP:NAD+ oxidoreductase (A-specific) (rxn05439_c0), EC 1.3.1.0
   NADH + H+ + 5-methyl-trans-hex-2-enoyl-ACP -> NAD + 5-methyl-hexanoyl-ACP  (cytosol)

75. 5-methyl-hexanoyl-ACP:malonyl-[acyl-carrier-protein] C-acyltransferase (decarboxylating) (rxn05388_c0), EC 2.3.1.0
   Malonyl-acyl-carrierprotein- + 5-methyl-hexanoyl-ACP -> CO2 + ACP + 7-methyl-3-oxo-octanoyl-ACP  (cytosol)

76. 7-methyl-3-oxo-octanoyl-ACP:NADP+ oxidoreductase (rxn05389_c0), EC 1.1.1.0
   NADPH + H+ + 7-methyl-3-oxo-octanoyl-ACP <-> NADP + 7-methyl-3-hydroxy-octanoyl-ACP  (cytosol)
   Genes: PAP_RS08345

77. 7-methyl-3-hydroxy-octanoyl-ACP hydro-lyase (rxn05390_c0), EC 4.2.1.0
   7-methyl-3-hydroxy-octanoyl-ACP -> H2O + 7-methyl-trans-oct-2-enoyl-ACP  (cytosol)

78. 7-methyl-trans-oct-2-enoyl-ACP:NAD+ oxidoreductase (A-specific) (rxn05440_c0), EC 1.3.1.0
   NADH + H+ + 7-methyl-trans-oct-2-enoyl-ACP -> NAD + 7-methyl-octanoyl-ACP  (cytosol)

79. 7-methyl-octanoyl-ACP:malonyl-[acyl-carrier-protein] C-acyltransferase (decarboxylating) (rxn05392_c0), EC 2.3.1.0
   Malonyl-acyl-carrierprotein- + 7-methyl-octanoyl-ACP -> CO2 + ACP + 9-methyl-3-oxo-decanoyl-ACP  (cytosol)

80. 9-methyl-3-oxo-decanoyl-ACP:NADP+ oxidoreductase (rxn05393_c0), EC 1.1.1.0
   NADPH + H+ + 9-methyl-3-oxo-decanoyl-ACP <-> NADP + 9-methyl-3-hydroxy-decanoyl-ACP  (cytosol)
   Genes: PAP_RS08345

81. 9-methyl-3-hydroxy-decanoyl-ACP hydro-lyase (rxn05394_c0), EC 4.2.1.0
   9-methyl-3-hydroxy-decanoyl-ACP -> H2O + 9-methyl-trans-dec-2-enoyl-ACP  (cytosol)

82. 9-methyl-trans-dec-2-enoyl-ACP:NAD+ oxidoreductase (A-specific) (rxn05441_c0), EC 1.3.1.0
   NADH + H+ + 9-methyl-trans-dec-2-enoyl-ACP -> NAD + 9-methyl-decanoyl-ACP  (cytosol)

83. 9-methyl-decanoyl-ACP:malonyl-[acyl-carrier-protein] C-acyltransferase (decarboxylating) (rxn05396_c0), EC 2.3.1.0
   Malonyl-acyl-carrierprotein- + 9-methyl-decanoyl-ACP -> CO2 + ACP + 11-methyl-3-oxo-dodecanoyl-ACP  (cytosol)

84. 11-methyl-3-oxo-dodecanoyl-ACP:NADP+ oxidoreductase (rxn05397_c0), EC 1.1.1.0
   NADPH + H+ + 11-methyl-3-oxo-dodecanoyl-ACP <-> NADP + 11-methyl-3-hydroxy-dodecanoyl-ACP  (cytosol)
   Genes: PAP_RS08345

85. 11-methyl-3-hydroxy-dodecanoyl-ACP hydro-lyase (rxn05398_c0), EC 4.2.1.0
   11-methyl-3-hydroxy-dodecanoyl-ACP -> H2O + 11-methyl-trans-dodec-2-enoyl-ACP  (cytosol)

86. 11-methyl-trans-dodec-2-enoyl-ACP:NAD+ oxidoreductase (A-specific) (rxn05442_c0), EC 1.3.1.0
   NADH + H+ + 11-methyl-trans-dodec-2-enoyl-ACP -> NAD + 11-methyl-dodecanoyl-ACP  (cytosol)

87. 11-methyl-dodecanoyl-ACP:malonyl-[acyl-carrier-protein] C-acyltransferase (decarboxylating) (rxn05400_c0), EC 2.3.1.0
   Malonyl-acyl-carrierprotein- + 11-methyl-dodecanoyl-ACP -> CO2 + ACP + 13-methyl-3-oxo-tetra-decanoyl-ACP  (cytosol)

88. 13-methyl-3-oxo-tetra-decanoyl-ACP:NADP+ oxidoreductase (rxn05401_c0), EC 1.1.1.0
   NADPH + H+ + 13-methyl-3-oxo-tetra-decanoyl-ACP <-> NADP + 13-methyl-3-hydroxy-tetra-decanoyl-ACP  (cytosol)
   Genes: PAP_RS08345

89. 13-methyl-3-hydroxy-tetra-decanoyl-ACP hydro-lyase (rxn05402_c0), EC 4.2.1.0
   13-methyl-3-hydroxy-tetra-decanoyl-ACP -> H2O + 13-methyl-trans-tetra-dec-2-enoyl-ACP  (cytosol)

90. 13-methyl-trans-tetra-dec-2-enoyl-ACP:NAD+ oxidoreductase (A-specific) (rxn05443_c0), EC 1.3.1.0
   NADH + H+ + 13-methyl-trans-tetra-dec-2-enoyl-ACP -> NAD + 13-methyl-tetra-decanoyl-ACP  (cytosol)

91. 13-methyl-tetra-decanoyl-ACP:malonyl-[acyl-carrier-protein] C-acyltransferase (decarboxylating) (rxn05404_c0), EC 2.3.1.0
   Malonyl-acyl-carrierprotein- + 13-methyl-tetra-decanoyl-ACP -> CO2 + ACP + 15-methyl-3-oxo-hexa-decanoyl-ACP  (cytosol)

92. 15-methyl-3-oxo-hexa-decanoyl-ACP:NADP+ oxidoreductase (rxn05405_c0), EC 1.1.1.0
   NADPH + H+ + 15-methyl-3-oxo-hexa-decanoyl-ACP <-> NADP + 15-methyl-3-hydroxy-hexa-decanoyl-ACP  (cytosol)
   Genes: PAP_RS08345

93. 15-methyl-3-hydroxy-hexa-decanoyl-ACP hydro-lyase (rxn05406_c0), EC 4.2.1.0
   15-methyl-3-hydroxy-hexa-decanoyl-ACP -> H2O + 15-methyl-trans-hexa-dec-2-enoyl-ACP  (cytosol)

94. 15-methyl-trans-hexa-dec-2-enoyl-ACP:NAD+ oxidoreductase (A-specific) (rxn05444_c0), EC 1.3.1.0
   NADH + H+ + 15-methyl-trans-hexa-dec-2-enoyl-ACP -> NAD + 15-methyl-hexa-decanoyl-ACP  (cytosol)

95. 15-methyl-hexa-decanoyl-ACP:[acyl-carrier-protein] transferase (rxn05454_c0), EC 2.3.1.0
   CoA + 2 H+ + 15-methyl-hexa-decanoyl-ACP -> fa11coa + ACP  (cytosol)

96. isoheptadecanoyl-1-acylglycerol-3-phosphate O-acyltransferase (rxn10214_c0), EC 2.3.1.51
   fa11coa + 1-isoheptadecanoyl-sn-glycerol 3-phosphate -> CoA + H+ + 1,2-diisoheptadecanoyl-sn-glycerol 3-phosphate  (cytosol)

97. isoheptadecanoyl-phosphatidate cytidylyltransferase (rxn10220_c0), EC 2.7.7.41
   CTP + 1,2-diisoheptadecanoyl-sn-glycerol 3-phosphate <-> PPi + H+ + CDP-1,2-diisoheptadecanoylglycerol  (cytosol)
   Genes: PAP_RS07720

98. isoheptadecanoyl-CDPdiacylglycerol:sn-glycerol-3-phosphate 3-phosphatidyltransferase (rxn10259_c0), EC 2.7.8.5
   Glycerol-3-phosphate + CDP-1,2-diisoheptadecanoylglycerol <-> CMP + Diisoheptadecanoylphosphatidylglycerophosphate  (cytosol)
   Genes: pgsA

99. isoheptadecanoyl-Phosphatidylglycerophosphate phosphohydrolase (rxn10265_c0), EC 3.1.3.27
   H2O + Diisoheptadecanoylphosphatidylglycerophosphate -> Phosphate + H+ + Diisoheptadecanoylphosphatidylglycerol  (cytosol)

100. isoheptadecanoyl-cardiolipin synthase (rxn10337_c0)
   2 Diisoheptadecanoylphosphatidylglycerol -> Glycerol + Isoheptadecanoylcardiolipin (B. subtilis)  (cytosol)

101. isoheptadecanoyl-CDPdiacylglycerol-serine O-phosphatidyltransferase (rxn10226_c0), EC 2.7.8.8
   L-Serine + CDP-1,2-diisoheptadecanoylglycerol -> CMP + 2 H+ + Diisoheptadecanoylphosphatidylserine  (cytosol)

102. isoheptadecanoyl-phosphatidylserine decarboxylase (rxn10232_c0), EC 4.1.1.65
   2 H+ + Diisoheptadecanoylphosphatidylserine -> CO2 + Diisoheptadecanoylphosphatidylethanolamine  (cytosol)

103. isoheptadecanoyl-glycerol-3-phosphate O-acyltransferase (rxn10205_c0), EC 2.3.1.15
   Glycerol-3-phosphate + fa11coa -> CoA + 1-isoheptadecanoyl-sn-glycerol 3-phosphate  (cytosol)

104. 4-methyl-3-oxo-hexanoyl-ACP:NADP+ oxidoreductase (rxn05360_c0), EC 1.1.1.0
   NADPH + H+ + 4-methyl-3-oxo-hexanoyl-ACP <-> NADP + 4-methyl-3-hydroxy-hexanoyl-ACP  (cytosol)
   Genes: PAP_RS08345

105. 4-methyl-3-hydroxy-hexanoyl-ACP hydro-lyase (rxn05361_c0), EC 4.2.1.0
   4-methyl-3-hydroxy-hexanoyl-ACP -> H2O + 4-methyl-trans-hex-2-enoyl-ACP  (cytosol)

106. 4-methyl-trans-hex-2-enoyl-ACP:NAD+ oxidoreductase (A-specific) (rxn05433_c0), EC 1.3.1.0
   NADH + H+ + 4-methyl-trans-hex-2-enoyl-ACP -> NAD + 4-methyl-hexanoyl-ACP  (cytosol)

107. 4-methyl-hexanoyl-ACP:malonyl-[acyl-carrier-protein] C-acyltransferase (decarboxylating) (rxn05363_c0), EC 2.3.1.0
   Malonyl-acyl-carrierprotein- + 4-methyl-hexanoyl-ACP -> CO2 + ACP + 6-methyl-3-oxo-octanoyl-ACP  (cytosol)

108. 6-methyl-3-oxo-octanoyl-ACP:NADP+ oxidoreductase (rxn05364_c0), EC 1.1.1.0
   NADPH + H+ + 6-methyl-3-oxo-octanoyl-ACP <-> NADP + 6-methyl-3-hydroxy-octanoyl-ACP  (cytosol)
   Genes: PAP_RS08345

109. 6-methyl-3-hydroxy-octanoyl-ACP hydro-lyase (rxn05365_c0), EC 4.2.1.0
   6-methyl-3-hydroxy-octanoyl-ACP -> H2O + 6-methyl-trans-oct-2-enoyl-ACP  (cytosol)

110. 6-methyl-trans-oct-2-enoyl-ACP:NAD+ oxidoreductase (A-specific) (rxn05434_c0), EC 1.3.1.0
   NADH + H+ + 6-methyl-trans-oct-2-enoyl-ACP -> NAD + 6-methyl-octanoyl-ACP  (cytosol)

111. 6-methyl-octanoyl-ACP:malonyl-[acyl-carrier-protein] C-acyltransferase (decarboxylating) (rxn05367_c0), EC 2.3.1.0
   Malonyl-acyl-carrierprotein- + 6-methyl-octanoyl-ACP -> CO2 + ACP + 8-methyl-3-oxo-decanoyl-ACP  (cytosol)

112. 8-methyl-3-oxo-decanoyl-ACP:NADP+ oxidoreductase (rxn05368_c0), EC 1.1.1.0
   NADPH + H+ + 8-methyl-3-oxo-decanoyl-ACP <-> NADP + 8-methyl-3-hydroxy-decanoyl-ACP  (cytosol)
   Genes: PAP_RS08345

113. 8-methyl-3-hydroxy-decanoyl-ACP hydro-lyase (rxn05369_c0), EC 4.2.1.0
   8-methyl-3-hydroxy-decanoyl-ACP -> H2O + 8-methyl-trans-dec-2-enoyl-ACP  (cytosol)

114. 8-methyl-trans-dec-2-enoyl-ACP:NAD+ oxidoreductase (A-specific) (rxn05435_c0), EC 1.3.1.0
   NADH + H+ + 8-methyl-trans-dec-2-enoyl-ACP -> NAD + 8-methyl-decanoyl-ACP  (cytosol)

115. 8-methyl-decanoyl-ACP:malonyl-[acyl-carrier-protein] C-acyltransferase (decarboxylating) (rxn05371_c0), EC 2.3.1.0
   Malonyl-acyl-carrierprotein- + 8-methyl-decanoyl-ACP -> CO2 + ACP + 10-methyl-3-oxo-dodecanoyl-ACP  (cytosol)

116. 10-methyl-3-oxo-dodecanoyl-ACP:NADP+ oxidoreductase (rxn05372_c0), EC 1.1.1.0
   NADPH + H+ + 10-methyl-3-oxo-dodecanoyl-ACP <-> NADP + 10-methyl-3-hydroxy-dodecanoyl-ACP  (cytosol)
   Genes: PAP_RS08345

117. 10-methyl-3-hydroxy-dodecanoyl-ACP hydro-lyase (rxn05373_c0), EC 4.2.1.0
   10-methyl-3-hydroxy-dodecanoyl-ACP -> H2O + 10-methyl-trans-dodec-2-enoyl-ACP  (cytosol)

118. 10-methyl-trans-dodec-2-enoyl-ACP:NAD+ oxidoreductase (A-specific) (rxn05436_c0), EC 1.3.1.0
   NADH + H+ + 10-methyl-trans-dodec-2-enoyl-ACP -> NAD + 10-methyl-dodecanoyl-ACP  (cytosol)

119. 10-methyl-dodecanoyl-ACP:malonyl-[acyl-carrier-protein] C-acyltransferase (decarboxylating) (rxn05375_c0), EC 2.3.1.0
   Malonyl-acyl-carrierprotein- + 10-methyl-dodecanoyl-ACP -> CO2 + ACP + 12-methyl-3-oxo-tetra-decanoyl-ACP  (cytosol)

120. 12-methyl-3-oxo-tetra-decanoyl-ACP:NADP+ oxidoreductase (rxn05376_c0), EC 1.1.1.0
   NADPH + H+ + 12-methyl-3-oxo-tetra-decanoyl-ACP <-> NADP + 12-methyl-3-hydroxy-tetra-decanoyl-ACP  (cytosol)
   Genes: PAP_RS08345

121. 12-methyl-3-hydroxy-tetra-decanoyl-ACP hydro-lyase (rxn05377_c0), EC 4.2.1.0
   12-methyl-3-hydroxy-tetra-decanoyl-ACP -> H2O + 12-methyl-trans-tetra-dec-2-enoyl-ACP  (cytosol)

122. 12-methyl-trans-tetra-dec-2-enoyl-ACP:NAD+ oxidoreductase (A-specific) (rxn05437_c0), EC 1.3.1.0
   NADH + H+ + 12-methyl-trans-tetra-dec-2-enoyl-ACP -> NAD + 12-methyl-tetra-decanoyl-ACP  (cytosol)

123. 12-methyl-tetra-decanoyl-ACP:malonyl-[acyl-carrier-protein] C-acyltransferase (decarboxylating) (rxn05379_c0), EC 2.3.1.0
   Malonyl-acyl-carrierprotein- + 12-methyl-tetra-decanoyl-ACP -> CO2 + ACP + 14-methyl-3-oxo-hexa-decanoyl-ACP  (cytosol)

124. 14-methyl-3-oxo-hexa-decanoyl-ACP:NADP+ oxidoreductase (rxn05380_c0), EC 1.1.1.0
   NADPH + H+ + 14-methyl-3-oxo-hexa-decanoyl-ACP <-> NADP + 14-methyl-3-hydroxy-hexa-decanoyl-ACP  (cytosol)
   Genes: PAP_RS08345

125. 14-methyl-3-hydroxy-hexa-decanoyl-ACP hydro-lyase (rxn05381_c0), EC 4.2.1.0
   14-methyl-3-hydroxy-hexa-decanoyl-ACP -> H2O + 14-methyl-trans-hexa-dec-2-enoyl-ACP  (cytosol)

126. 14-methyl-trans-hexa-dec-2-enoyl-ACP:NAD+ oxidoreductase (A-specific) (rxn05438_c0), EC 1.3.1.0
   NADH + H+ + 14-methyl-trans-hexa-dec-2-enoyl-ACP -> NAD + 14-methyl-hexa-decanoyl-ACP  (cytosol)

127. 14-methyl-hexa-decanoyl-ACP:[acyl-carrier-protein] transferase (rxn05452_c0), EC 2.3.1.0
   CoA + 2 H+ + 14-methyl-hexa-decanoyl-ACP -> fa12coa + ACP  (cytosol)

128. anteisoheptadecanoyl-glycerol-3-phosphate O-acyltransferase (rxn10206_c0), EC 2.3.1.15
   Glycerol-3-phosphate + fa12coa -> CoA + 1-anteisoheptadecanoyl-sn-glycerol 3-phosphate  (cytosol)

129. anteisoheptadecanoyl-1-acylglycerol-3-phosphate O-acyltransferase (rxn10215_c0), EC 2.3.1.51
   fa12coa + 1-anteisoheptadecanoyl-sn-glycerol 3-phosphate -> CoA + H+ + 1,2-dianteisoheptadecanoyl-sn-glycerol 3-phosphate  (cytosol)

130. anteisoheptadecanoyl-phosphatidate cytidylyltransferase (rxn10221_c0), EC 2.7.7.41
   CTP + 1,2-dianteisoheptadecanoyl-sn-glycerol 3-phosphate <-> PPi + H+ + CDP-1,2-dianteisoheptadecanoylglycerol  (cytosol)
   Genes: PAP_RS07720

131. anteisoheptadecanoyl-CDPdiacylglycerol:sn-glycerol-3-phosphate 3-phosphatidyltransferase (rxn10260_c0), EC 2.7.8.5
   Glycerol-3-phosphate + CDP-1,2-dianteisoheptadecanoylglycerol <-> CMP + Dianteisoheptadecanoylphosphatidylglycerophosphate  (cytosol)
   Genes: pgsA

132. anteisoheptadecanoyl-Phosphatidylglycerophosphate phosphohydrolase (rxn10266_c0), EC 3.1.3.27
   H2O + Dianteisoheptadecanoylphosphatidylglycerophosphate -> Phosphate + H+ + Dianteisoheptadecanoylphosphatidylglycerol  (cytosol)

133. anteisoheptadecanoyl-cardiolipin synthase (rxn10338_c0)
   2 Dianteisoheptadecanoylphosphatidylglycerol -> Glycerol + Anteisoheptadecanoylcardiolipin (B. subtilis)  (cytosol)

134. anteisoheptadecanoyl-CDPdiacylglycerol-serine O-phosphatidyltransferase (rxn10227_c0), EC 2.7.8.8
   L-Serine + CDP-1,2-dianteisoheptadecanoylglycerol -> CMP + 2 H+ + Dianteisoheptadecanoylphosphatidylserine  (cytosol)

135. anteisoheptadecanoyl-phosphatidylserine decarboxylase (rxn10233_c0), EC 4.1.1.65
   2 H+ + Dianteisoheptadecanoylphosphatidylserine -> CO2 + Dianteisoheptadecanoylphosphatidylethanolamine  (cytosol)

136. S-Adenosyl-L-methionine hydrolase (rxn00125_c0), EC 3.3.1.2
   H+ + 5-Methylthioadenosine + L-Homoserine -> H2O + S-Adenosyl-L-methionine  (cytosol)

137. (3R)-3-Hydroxypalmitoyl-[acyl-carrier-protein] hydro-lyase (rxn13846_c0)
   H2O + Tetradecenoyl-ACP -> HMA  (cytosol)

138. stearoyl-cardiolipin synthase (rxn10336_c0)
   2 Phosphatidylglycerol dioctadecanoyl -> Glycerol + Stearoylcardiolipin (B. subtilis)  (cytosol)

139. 2-octaprenylphenol hydroxylase (rxn12225_c0)
   O2 + 2 2-Octaprenylphenol -> 2 2-Octaprenyl-6-hydroxyphenol  (cytosol)